Thiamine metabolism - Paenibacillus albicereus
KEGG pathway palr00730
Organism: Paenibacillus albicereus (Prokaryotes > Bacteria > Bacilli > Paenibacillus)
The steps and any description are KEGG's general ones. This genome's genes are matched to them by orthology.
Class: Metabolism > Metabolism of cofactors and vitamins

Reactions:
  Sulfur-carrier protein => Adenylyl-[sulfur-carrier protein]. Sulfur-carrier protein + ATP <=> Adenylyl-[sulfur-carrier protein] + Diphosphate (R07459, EC 2.7.7.73). Catalysed by sulfur carrier protein ThiS adenylyltransferase: HGI30_16985.
  Adenylyl-[sulfur-carrier protein] => Thiocarboxy-[sulfur-carrier protein]. [Enzyme]-S-sulfanylcysteine + Adenylyl-[sulfur-carrier protein] + Reduced acceptor <=> AMP + Thiocarboxy-[sulfur-carrier protein] + [Enzyme]-cysteine + Acceptor (R07461, EC 2.8.1.4). Catalysed by tRNA uracil 4-sulfurtransferase: thiI (HGI30_13800).
  Aminoimidazole ribotide => 4-Amino-2-methyl-5-(phosphooxymethyl)pyrimidine. Aminoimidazole ribotide + S-Adenosyl-L-methionine <=> 4-Amino-2-methyl-5-(phosphooxymethyl)pyrimidine + 5'-Deoxyadenosine + L-Methionine + Formate + CO (R03472, EC 4.1.99.17). Catalysed by phosphomethylpyrimidine synthase: thiC (HGI30_07430).
  4-Amino-2-methyl-5-(phosphooxymethyl)pyrimidine => 4-Amino-5-hydroxymethyl-2-methylpyrimidine diphosphate. ATP + 4-Amino-2-methyl-5-(phosphooxymethyl)pyrimidine <=> ADP + 4-Amino-5-hydroxymethyl-2-methylpyrimidine diphosphate (R04509, EC 2.7.4.7). Catalysed by hydroxymethylpyrimidine/phosphomethylpyrimidine kinase: thiD (HGI30_07455).
  Glycine => Iminoglycine. Glycine + Oxygen <=> Iminoglycine + Hydrogen peroxide (R07463, EC 1.4.3.19). Catalysed by glycine oxidase: thiO (HGI30_07450).
  Thiamin monophosphate => Thiamine. Thiamin monophosphate + H2O <=> Thiamine + Orthophosphate (R02135, EC 3.1.3.1, 3.1.3.100). Catalysed by alkaline phosphatase: HGI30_01095; ribosome biogenesis GTPase / thiamine phosphate phosphatase: rsgA (HGI30_12910), rsgA (HGI30_20655).
  Thiamine => Thiamin diphosphate. ATP + Thiamine <=> AMP + Thiamin diphosphate (R00619, EC 2.7.6.2). Catalysed by thiamine pyrophosphokinase: HGI30_11065.
  4-Amino-5-hydroxymethyl-2-methylpyrimidine => 4-Amino-2-methyl-5-(phosphooxymethyl)pyrimidine. ATP + 4-Amino-5-hydroxymethyl-2-methylpyrimidine <=> ADP + 4-Amino-2-methyl-5-(phosphooxymethyl)pyrimidine (R03471, EC 2.7.1.49). Catalysed by hydroxymethylpyrimidine/phosphomethylpyrimidine kinase: thiD.
  Thiamin diphosphate => Thiamin monophosphate. Thiamin diphosphate + H2O <=> Thiamin monophosphate + Orthophosphate (R00615, EC 3.6.1.-). Catalysed by ribosome biogenesis GTPase / thiamine phosphate phosphatase: rsgA.
  Thiamin diphosphate => Thiamin triphosphate. Thiamin diphosphate + ADP <=> Thiamin triphosphate + AMP (R11319, EC 2.7.4.3). Catalysed by adenylate kinase: HGI30_03155.
  D-Glyceraldehyde 3-phosphate + Pyruvate => 1-Deoxy-D-xylulose 5-phosphate. Pyruvate + D-Glyceraldehyde 3-phosphate <=> 1-Deoxy-D-xylulose 5-phosphate + CO2 (R05636, EC 2.2.1.7). Catalysed by 1-deoxy-D-xylulose-5-phosphate synthase: HGI30_09680.
  [Enzyme]-cysteine + L-Cysteine => [Enzyme]-S-sulfanylcysteine. [Enzyme]-cysteine + L-Cysteine <=> [Enzyme]-S-sulfanylcysteine + L-Alanine (R07460, EC 2.8.1.7). Catalysed by cysteine desulfurase: HGI30_13805, HGI30_15575.
